Arachidonic acid metabolism - Protobothrops mucrosquamatus (Taiwan habu)
KEGG pathway pmur00590
Organism: Protobothrops mucrosquamatus (Taiwan habu) (Eukaryotes > Animals > Reptiles > Squamata)
Genes are placed on KEGG's reference pathway by orthology. The organism may not use every step.
Class: Metabolism > Lipid metabolism

Reactions:
* Phosphatidylcholine <=> Arachidonate. Phosphatidylcholine + H2O <=> 1-Acyl-sn-glycero-3-phosphocholine + Arachidonate (R01317, EC 3.1.1.4). Catalysed by secretory phospholipase A2: PLA2G12A (107283488), PLA2G10 (107283967), PLA2G3 (107285445), 107286464, 107287543, 107288271, PLA2G1B (107288814), 107291352, 107291353, 107291354, 107291355, 107291356, 107291370, PLA2G12B (107295794), 114922854, 114922855; phospholipase B1, membrane-associated: 107299525; cytosolic phospholipase A2: 107282383, PLA2G4A (107285159), 107287425, 107287426, 107287427, 107287428, 107287429, 107287430, 107287431, 107293326, 107293327, 107295750, 107295751, 107300179, 114922215; HRAS-like suppressor 3: 107293664, 107293665, 114923043, 114923310.
* Arachidonate => Prostaglandin G2. Arachidonate + 2 Oxygen <=> Prostaglandin G2 (R01590, EC 1.14.99.1). Catalysed by prostaglandin-endoperoxide synthase 1: PTGS1 (107293024); prostaglandin-endoperoxide synthase 2: PTGS2 (107285158).
* Prostaglandin G2 => Prostaglandin H2. Prostaglandin H2 + Acceptor + H2O <=> Prostaglandin G2 + Reduced acceptor (R00073, EC 1.14.99.1). Catalysed by prostaglandin-endoperoxide synthase 1: PTGS1; prostaglandin-endoperoxide synthase 2: PTGS2.
* Prostaglandin F2alpha => 15-Keto-prostaglandin F2alpha. Prostaglandin F2alpha + NAD+ <=> 15-Keto-prostaglandin F2alpha + NADH + H+ (R02683, EC 1.1.1.141). Catalysed by 15-hydroxyprostaglandin dehydrogenase (NAD): HPGD (107286508).
* Prostaglandin H2 <=> Prostaglandin E2 (R02265, EC 5.3.99.3). Catalysed by microsomal prostaglandin-E synthase 2: PTGES2 (107295891); microsomal prostaglandin-E synthase 1: PTGES (107293518); cytosolic prostaglandin-E synthase: PTGES3 (107293739).
* Prostaglandin E2 => (5Z,13E)-11alpha-Hydroxy-9,15-dioxoprost-5,13-dienoate. Prostaglandin E2 + NAD+ <=> (5Z,13E)-11alpha-Hydroxy-9,15-dioxoprost-5,13-dienoate + NADH + H+ (R02580, EC 1.1.1.141). Catalysed by 15-hydroxyprostaglandin dehydrogenase (NAD): HPGD.
* (5Z,13E)-11alpha-Hydroxy-9,15-dioxoprost-5,13-dienoate => (5Z)-11alpha-Hydroxy-9,15-dioxoprostanoate. (5Z)-11alpha-Hydroxy-9,15-dioxoprostanoate + NAD+ <=> (5Z,13E)-11alpha-Hydroxy-9,15-dioxoprost-5,13-dienoate + NADH + H+ (R04556, EC 1.3.1.48). Catalysed by prostaglandin reductase 3: PTGR3 (107293118); prostaglandin reductase 1: PTGR1 (107290349).
* (5Z,13E)-11alpha-Hydroxy-9,15-dioxoprost-5,13-dienoate => (5Z)-11alpha-Hydroxy-9,15-dioxoprostanoate. (5Z)-11alpha-Hydroxy-9,15-dioxoprostanoate + NADP+ <=> (5Z,13E)-11alpha-Hydroxy-9,15-dioxoprost-5,13-dienoate + NADPH + H+ (R04557, EC 1.3.1.48). Catalysed by prostaglandin reductase 3: PTGR3; prostaglandin reductase 1: PTGR1.
* Prostaglandin E2 => Prostaglandin F2alpha. Prostaglandin F2alpha + NADP+ <=> Prostaglandin E2 + NADPH + H+ (R02581, EC 1.1.1.184, 1.1.1.189). Catalysed by carbonyl reductase 1: 107293983.
* Prostaglandin H2 <=> Prostaglandin D2 (R02266, EC 5.3.99.2). Catalysed by prostaglandin-H2 D-isomerase: 107302540.
* Prostaglandin H2 <=> Prostaglandin I2 (R02267, EC 5.3.99.4). Catalysed by prostacyclin synthase: PTGIS (107290825).
* Prostaglandin H2 <=> Thromboxane A2 (R02268, EC 5.3.99.5). Catalysed by thromboxane-A synthase: TBXAS1 (107289397).
* 15(S)-HPETE => (15S)-15-Hydroxy-5,8,11-cis-13-trans-eicosatetraenoate. 2 Glutathione + 15(S)-HPETE <=> Glutathione disulfide + (15S)-15-Hydroxy-5,8,11-cis-13-trans-eicosatetraenoate + H2O (R07035, EC 1.11.1.12). Catalysed by phospholipid-hydroperoxide glutathione peroxidase: GPX4 (107295211).
* Arachidonate => 5(S)-HPETE. Arachidonate + Oxygen <=> 5(S)-HPETE (R01595, EC 1.13.11.34). Catalysed by arachidonate 5-lipoxygenase: ALOX5 (107292379).
* 5(S)-HPETE => Leukotriene A4. 5(S)-HPETE <=> Leukotriene A4 + H2O (R03058, EC 1.13.11.34). Catalysed by arachidonate 5-lipoxygenase: ALOX5.
* Leukotriene A4 => Leukotriene B4. Leukotriene A4 + H2O <=> Leukotriene B4 (R03057, EC 3.3.2.6). Catalysed by leukotriene-A4 hydrolase: LTA4H (107284561).
* Leukotriene B4 => 12-Keto-leukotriene B4. Leukotriene B4 + NAD+ <=> 12-Keto-leukotriene B4 + H+ + NADH (R03863, EC 1.3.1.48). Catalysed by prostaglandin reductase 3: PTGR3; prostaglandin reductase 1: PTGR1.
* Leukotriene B4 => 12-Keto-leukotriene B4. Leukotriene B4 + NADP+ <=> 12-Keto-leukotriene B4 + H+ + NADPH (R03864, EC 1.3.1.48). Catalysed by prostaglandin reductase 3: PTGR3; prostaglandin reductase 1: PTGR1.
* Leukotriene A4 => Leukotriene C4. Leukotriene A4 + Glutathione <=> Leukotriene C4 (R03059, EC 4.4.1.20). Catalysed by leukotriene-C4 synthase: LTC4S (107296651).
* Leukotriene C4 => Leukotriene D4. Leukotriene C4 + H2O <=> Leukotriene D4 + L-Glutamate (R09875, EC 3.4.19.14). Catalysed by gamma-glutamyltranspeptidase / glutathione hydrolase / leukotriene-C4 hydrolase: GGT1 (107289806), GGT5 (107289811).
* 5(S)-HPETE => 5(S)-HETE. 2 Glutathione + 5(S)-HPETE <=> Glutathione disulfide + 5(S)-HETE + H2O (R07034, EC 1.11.1.12). Catalysed by phospholipid-hydroperoxide glutathione peroxidase: GPX4.
* 12(S)-HPETE <=> Hepoxilin A3 (R07039, EC 5.4.4.7). Catalysed by hydroperoxy icosatetraenoate dehydratase/isomerase: 107297129, 107297130, 107297132.
* 12(S)-HPETE <=> Hepoxilin B3 (R07040, EC 5.4.4.7). Catalysed by hydroperoxy icosatetraenoate dehydratase/isomerase: 107297129, 107297130, 107297132.
* 12(S)-HPETE => 12(S)-HETE. 2 Glutathione + 12(S)-HPETE <=> Glutathione disulfide + 12(S)-HETE + H2O (R13043, EC 1.11.1.12). Catalysed by phospholipid-hydroperoxide glutathione peroxidase: GPX4.
* 12(S)-HPETE => 12-OxoETE. 12(S)-HPETE <=> 12-OxoETE + H2O (R13045, EC 4.2.1.152). Catalysed by hydroperoxy icosatetraenoate dehydratase/isomerase: 107297129, 107297130, 107297132.
* 12(R)-HPETE => 12-OxoETE. 12(R)-HPETE <=> 12-OxoETE + H2O (R13044, EC 4.2.1.152). Catalysed by hydroperoxy icosatetraenoate dehydratase/isomerase: 107297129, 107297130, 107297132.
* Arachidonate => 20-HETE. Arachidonate + [Reduced NADPH---hemoprotein reductase] + Oxygen <=> 20-HETE + [Oxidized NADPH---hemoprotein reductase] + H2O (R07041, EC 1.14.14.80). Catalysed by long-chain fatty acid omega-monooxygenase: 107282661.
* Arachidonate => 19(S)-HETE. Arachidonate + [Reduced NADPH---hemoprotein reductase] + Oxygen <=> 19(S)-HETE + [Oxidized NADPH---hemoprotein reductase] + H2O (R07046, EC 1.14.14.80). Catalysed by long-chain fatty acid omega-monooxygenase: 107282661.
* 14,15-EET => 14,15-DHET. 14,15-EET + H2O <=> 14,15-DHET (R07108, EC 3.3.2.10). Catalysed by soluble epoxide hydrolase / lipid-phosphate phosphatase: 107296270.
* 11,12-EET => 11,12-DHET. 11,12-EET + H2O <=> 11,12-DHET (R07109, EC 3.3.2.10). Catalysed by soluble epoxide hydrolase / lipid-phosphate phosphatase: 107296270.
* 8,9-EET => 8,9-DHET. 8,9-EET + H2O <=> 8,9-DHET (R07110, EC 3.3.2.10). Catalysed by soluble epoxide hydrolase / lipid-phosphate phosphatase: 107296270.
* 5,6-EET => 5,6-DHET. 5,6-EET + H2O <=> 5,6-DHET (R07111, EC 3.3.2.10). Catalysed by soluble epoxide hydrolase / lipid-phosphate phosphatase: 107296270.
